# Lipoic acid metabolism - Mangrovimonas cancribranchiae
KEGG pathway mcaa00785
Organism: Mangrovimonas cancribranchiae (Prokaryotes > Bacteria > Bacteroidota > Mangrovimonas)
Genes are placed on KEGG's reference pathway by orthology. The organism may not use every step.
Only part of this genome's gene assignments is listed here.
Class: Metabolism > Metabolism of cofactors and vitamins

Lipoic acid biosynthesis, plants and bacteria, octanoyl-ACP => dihydrolipoyl-E2/H (module M00881, complete in this genome):
Step 1: Octanoyl-[acp] => [Lipoyl-carrier protein E2]-N6-octanoyl-L-lysine. Octanoyl-[acp] + Lipoyl-carrier protein E2 <=> [Lipoyl-carrier protein E2]-N6-octanoyl-L-lysine + Acyl-carrier protein (R12427, EC 2.3.1.181). Catalysed by lipoyl(octanoyl) transferase: lipB (R3L15_02435).
Step 2: [Lipoyl-carrier protein E2]-N6-octanoyl-L-lysine => Enzyme N6-(dihydrolipoyl)lysine. [Lipoyl-carrier protein E2]-N6-octanoyl-L-lysine + [Fe-S] cluster scaffold protein carrying a [4Fe-4S]2+ cluster + 2 S-Adenosyl-L-methionine + 2 Reduced [2Fe-2S] ferredoxin + 8 H+ <=> Enzyme N6-(dihydrolipoyl)lysine + [Fe-S] cluster scaffold protein + 2 Hydrogen sulfide + 4 Fe2+ + 2 L-Methionine + 2 5'-Deoxyadenosine + 2 Oxidized [2Fe-2S] ferredoxin (R12423, EC 2.8.1.8). Catalysed by lipoyl synthase: lipA (R3L15_01965).
Step 3: From the substrate of step 1: Octanoyl-[acp] => [Glycine cleavage system H]-N6-octanoyl-L-lysine. Octanoyl-[acp] + Glycine cleavage system H <=> [Glycine cleavage system H]-N6-octanoyl-L-lysine + Acyl-carrier protein (R12428, EC 2.3.1.181). Catalysed by lipoyl(octanoyl) transferase: lipB.
Step 4: [Glycine cleavage system H]-N6-octanoyl-L-lysine => Dihydrolipoylprotein. [Glycine cleavage system H]-N6-octanoyl-L-lysine + [Fe-S] cluster scaffold protein carrying a [4Fe-4S]2+ cluster + 2 S-Adenosyl-L-methionine + 2 Reduced [2Fe-2S] ferredoxin + 8 H+ <=> Dihydrolipoylprotein + [Fe-S] cluster scaffold protein + 2 Hydrogen sulfide + 4 Fe2+ + 2 L-Methionine + 2 5'-Deoxyadenosine + 2 Oxidized [2Fe-2S] ferredoxin (R12424, EC 2.8.1.8). Catalysed by lipoyl synthase: lipA.

Glycine cleavage system (module M00621, complete in this genome):
Step 1: Glycine + Lipoylprotein <=> [Protein]-S8-aminomethyldihydrolipoyllysine + CO2 (R03425, EC 1.4.4.2). Catalysed by glycine cleavage system P protein (glycine dehydrogenase): gcvP (R3L15_02060).
Step 2: [Protein]-S8-aminomethyldihydrolipoyllysine + Tetrahydrofolate <=> Dihydrolipoylprotein + 5,10-Methylenetetrahydrofolate + Ammonia (R04125, EC 2.1.2.10). Catalysed by glycine cleavage system T protein (aminomethyltransferase): gcvT (R3L15_06795).
Step 3: Dihydrolipoylprotein <=> Lipoylprotein. Dihydrolipoylprotein + NAD+ <=> Lipoylprotein + NADH + H+ (R03815, EC 1.8.1.4). Catalysed by dihydrolipoyl dehydrogenase: lpdA (R3L15_05345), lpdA (R3L15_07060).
Step 4: From the substrate of step 2: Glycine + Tetrahydrofolate => Ammonia + 5,10-Methylenetetrahydrofolate. Glycine + Tetrahydrofolate + NAD+ <=> 5,10-Methylenetetrahydrofolate + Ammonia + CO2 + NADH + H+ (R01221, EC 1.4.1.27). Catalysed by glycine cleavage system P protein (glycine dehydrogenase): gcvP; dihydrolipoyl dehydrogenase: lpdA; glycine cleavage system T protein (aminomethyltransferase): gcvT; glycine cleavage system H protein: gcvH (R3L15_11580).

Further reactions:
  Pyruvate + Thiamin diphosphate => 2-(alpha-Hydroxyethyl)thiamine diphosphate. Pyruvate + Thiamin diphosphate <=> 2-(alpha-Hydroxyethyl)thiamine diphosphate + CO2 (R00014, EC 1.2.4.1). Catalysed by pyruvate dehydrogenase E1 component subunit alpha: pdhA (R3L15_03050).
  2-(alpha-Hydroxyethyl)thiamine diphosphate + Enzyme N6-(lipoyl)lysine <=> [Dihydrolipoyllysine-residue acetyltransferase] S-acetyldihydrolipoyllysine + Thiamin diphosphate (R03270, EC 1.2.4.1). Catalysed by pyruvate dehydrogenase E1 component subunit alpha: pdhA.
  [Dihydrolipoyllysine-residue acetyltransferase] S-acetyldihydrolipoyllysine => Acetyl-CoA + Enzyme N6-(dihydrolipoyl)lysine. Acetyl-CoA + Enzyme N6-(dihydrolipoyl)lysine <=> CoA + [Dihydrolipoyllysine-residue acetyltransferase] S-acetyldihydrolipoyllysine (R02569, EC 2.3.1.12). Catalysed by pyruvate dehydrogenase E2 component (dihydrolipoyllysine-residue acetyltransferase): R3L15_03055.
  Enzyme N6-(dihydrolipoyl)lysine <=> Enzyme N6-(lipoyl)lysine. Enzyme N6-(dihydrolipoyl)lysine + NAD+ <=> Enzyme N6-(lipoyl)lysine + NADH + H+ (R07618, EC 1.8.1.4). Catalysed by dihydrolipoyl dehydrogenase: lpdA.

Modules complete in this genome:
  Glycine cleavage system (M00621)
  Lipoic acid biosynthesis, plants and bacteria, octanoyl-ACP => dihydrolipoyl-E2/H (M00881)
